1,6-anhydro-N-acetylmuramate degradation in Nocardiopsis composta

Class: Amino-sugar metabolism. Proteins placed by automatic annotation (unreviewed entries).

Member: anhydro-N-acetylmuramic acid kinase (EC 2.7.1.170). Genes: anmK (HDA36_004496, A0A7W8VFH6)
  1,6-anhydro-N-acetyl-beta-muramate + ATP + H2O = N-acetyl-D-muramate 6-phosphate + ADP + H(+) [RHEA:24952]
